A KEGG organism pathway
Organism: Bremerella sp. P1 (Prokaryotes > Bacteria > Planctomycetota > Bremerella)
The steps and any description are KEGG's general ones. This genome's genes are matched to them by orthology.

Reactions:
  L-Glutamate => gamma-L-Glutamyl-L-cysteine. ATP + L-Glutamate + L-Cysteine <=> ADP + Orthophosphate + gamma-L-Glutamyl-L-cysteine (R00894, EC 6.3.2.2). Catalysed by glutamate---cysteine ligase / carboxylate-amine ligase: PSR63_06850, PSR63_15070.
  5-Oxoproline => L-Glutamate. ATP + 5-Oxoproline + 2 H2O <=> ADP + Orthophosphate + L-Glutamate (R00251, EC 3.5.2.9). Catalysed by 5-oxoprolinase (ATP-hydrolysing): PSR63_21145.
  NADPH + Glutathione disulfide => NADP+ + Glutathione. 2 Glutathione + NADP+ <=> Glutathione disulfide + NADPH + H+ (R00115, EC 1.8.1.7). Catalysed by glutathione reductase (NADPH): PSR63_27090.
  Glutathione => Glutathione disulfide. Hydrogen peroxide + 2 Glutathione <=> Glutathione disulfide + 2 H2O (R00274, EC 1.11.1.9). Catalysed by glutathione peroxidase: PSR63_12395.
  Cys-Gly => Glycine + L-Cysteine. Cys-Gly + H2O <=> L-Cysteine + Glycine (R00899, EC 3.4.11.1, 3.4.11.2). Catalysed by leucyl aminopeptidase: PSR63_20630; aminopeptidase N: PSR63_18230.
  R-S-Cysteinylglycine => S-Substituted L-cysteine + Glycine. R-S-Cysteinylglycine + H2O <=> S-Substituted L-cysteine + Glycine (R04951, EC 3.4.11.1, 3.4.11.2). Catalysed by leucyl aminopeptidase: PSR63_20630; aminopeptidase N: PSR63_18230.
  NADP+ => NADPH. 6-Phospho-D-gluconate + NADP+ <=> D-Ribulose 5-phosphate + CO2 + NADPH + H+ (R01528, EC 1.1.1.44). Catalysed by 6-phosphogluconate dehydrogenase: gnd (PSR63_00310).
  NADP+ => NADPH. beta-D-Glucose 6-phosphate + NADP+ <=> D-Glucono-1,5-lactone 6-phosphate + NADPH + H+ (R02736, EC 1.1.1.363, 1.1.1.49). Catalysed by glucose-6-phosphate 1-dehydrogenase: zwf (PSR63_00295).

This pathway is Glutathione metabolism - Bremerella sp. P1.
KEGG pathway brem00480
Class: Metabolism > Metabolism of other amino acids
